Protein biosynthesis > ribosome biogenesis > rRNA biosynthesis > RNA helicase (ROK1)
Marchantia polymorpha, MapMan bin assignment (PLAZA 5.0)

Identifier: 17.1.1.6
Parent bin: Protein biosynthesis > ribosome biogenesis > rRNA biosynthesis

Genes assigned to this bin (1):
- Mapoly0076s0025
